A KEGG organism pathway
Organism: Cornus florida (flowering dogwood) (Eukaryotes > Plants > Eudicots > Dogwood family)
Projected from a reference pathway through KEGG orthologs, so not all of it need apply to this organism.
Only part of this genome's gene assignments is listed here.

Genes:
  132284817: chaperonin CPN60-like 2, mitochondrial [K04077; EC 5.6.1.7]
  132271263: exosome complex component CSL4 [K07573]
  132291921: exosome complex component RRP43 [K12586]
  132269583: exosome complex component MTR3 [K12587]
  132307123: M-phase phosphoprotein 6, animal type [K12593]
  132269374: antiviral helicase SKI2 [K12599; EC 5.6.2.6]
  132277084: WD repeat-containing protein 61 [K12602]
  132274361: sm-like protein LSM3B [K12622]
  132306731: U6 snRNA-associated Sm-like protein LSm5 [K12624]
  132302579: U6 snRNA-associated Sm-like protein LSm6 [K12625]

Name of this pathway: RNA degradation - Cornus florida (flowering dogwood)
KEGG pathway cflo03018
Class: Genetic Information Processing > Folding, sorting and degradation
